One subsystem of EMBL GEMs Halomonas anticariensis FP35 DSM 16096, a genome-scale metabolic model of Halomonas anticariensis FP35 DSM 16096: 3 reactions and 4 genes.
The model file names no subsystems; reactions are grouped by the subsystem or pathway that their identifiers have in BiGG, VMH, KEGG or MetaCyc, so a group may be only a fragment of its pathway.

reaction | equation | compartment | EC | gene rule | PMID
Alcohol dehydrogenase  glycerol  NADP | D-Glyceraldehyde + H+ + Nicotinamide adenine dinucleotide phosphate - reduced -> Glycerol + Nicotinamide adenine dinucleotide phosphate | cytosol | 1.1.1.72 | WP_016416085.1 | -
Dihydroxyacetone kinase | ATP + Dihydroxyacetone -> ADP + Dihydroxyacetone phosphate + H+ | cytosol | 2.7.1.29 | WP_016417581.1 | -
D-Glyceraldehyde dehydrogenase | D-Glyceraldehyde + H2O + Nicotinamide adenine dinucleotide -> (R)-Glycerate + 2 H+ + Nicotinamide adenine dinucleotide - reduced | cytosol | 1.2.1.3 | WP_016418440.1 or WP_027947652.1 | -

Genes: WP_016416085.1, WP_016417581.1, WP_016418440.1, WP_027947652.1

Subsystem: Glycerolipid metabolism